Organism: Nonomuraea ATCC 55076, genome GCF_002057455.1 (Actinomycetota); 5 of 7 orthologous groups of one pathway present.

- Dcd, dCTP deaminase (COG0717; EC 3.5.4.13): BKM31_RS42235 (WP_080047311.1, 191 aa)
  dCTP + H2O + H(+) = dUTP + NH4(+)
- Dut, dUTP pyrophosphatase (dUTPase) (COG0756; EC 3.6.1.23): BKM31_RS00620 (WP_080036272.1, 146 aa)
  dUTP + H2O = dUMP + diphosphate + H(+)
- ThyA, Thymidylate synthase (COG0207; EC 2.1.1.45): BKM31_RS46895 (WP_080044249.1, 185 aa)
  dUMP + (6R)-5,10-methylene-5,6,7,8-tetrahydrofolate = 7,8-dihydrofolate + dTMP
- ThyX, Thymidylate synthase, FAD-dependent (COG1351; EC 2.1.1.148): BKM31_RS24135 (WP_080040294.1, 260 aa)
  dUMP + (6R)-5,10-methylene-5,6,7,8-tetrahydrofolate + NADPH + H(+) = dTMP + (6S)-5,6,7,8-tetrahydrofolate + NADP(+)
- Tmk, Thymidylate kinase (COG0125; EC 2.7.4.9): BKM31_RS18575 (WP_230466499.1, 206 aa), BKM31_RS47200 (WP_080044302.1, 680 aa), BKM31_RS59600 (WP_155127125.1, 224 aa)
  dTMP + ATP = dTDP + ADP
Not found in this genome: NrdD (COG1328), Dut2 (COG4508)

Pathway or system: Thymidylate biosynthesis.
